# Protein translocation > peroxisome > importomer translocation system > cargo-receptor docking complex > component Pex14

Organism: Medicago truncatula
Source: MapMan bin assignment (PLAZA 5.0)

Genes assigned to this bin (1):
- Medtr4g106880

Identifier: 23.4.1.2.2
Parent bin: Protein translocation > peroxisome > importomer translocation system > cargo-receptor docking complex
